One subsystem of KBase model GCF_001281385.1, a genome-scale metabolic model of Candidatus Pseudothioglobus singularis PS1: 3 reactions and 3 genes.
The model file names no subsystems; reactions are grouped by the subsystem or pathway that their identifiers have in BiGG, VMH, KEGG or MetaCyc, so a group may be only a fragment of its pathway.

- D-fructose-1-phosphate ⇌ Glycerone-phosphate + D-Glyceraldehyde in the cytosol. D-Fructose 1-phosphate D-glyceraldehyde-3-phosphate-lyase (EC 4.1.2.13), encoded by W908_RS01030. KEGG R02568.
- D-mannose-6-phosphate ⇌ D-Mannose1-phosphate in the cytosol. D-Mannose 6-phosphate 1,6-phosphomutase (EC 5.4.2.8), encoded by W908_RS03690. KEGG R01818.
- GDP + D-Mannose1-phosphate ⇌ Phosphate + GDP-mannose in the cytosol. GDP:D-mannose-1-phosphate guanylyltransferase (EC 2.7.7.22), encoded by W908_RS07045. KEGG R00883.

Subsystem: Fructose and mannose metabolism